Mureine biosynthesis in Nitrosospira multiformis ATCC 25196

Genome GCF_000196355.1 (Betaproteobacteria); 11 of 11 orthologous groups present.

- MurA, UDP-N-acetylglucosamine enolpyruvyl transferase (COG0766; EC 2.5.1.7): NMUL_RS04685 (WP_011380234.1, 416 aa)
  phosphoenolpyruvate + UDP-N-acetyl-alpha-D-glucosamine = UDP-N-acetyl-3-O-(1-carboxyvinyl)-alpha-D-glucosamine + phosphate
- MurB, UDP-N-acetylmuramate dehydrogenase (COG0812; 1.3.1.98): NMUL_RS13000 (WP_011381780.1, 347 aa)
  UDP-N-acetyl-alpha-D-muramate + NADP(+) = UDP-N-acetyl-3-O-(1-carboxyvinyl)-alpha-D-glucosamine + NADPH + H(+)
- MurC, UDP-N-acetylmuramate-alanine ligase (COG0773; EC 6.3.2.8): NMUL_RS02765 (WP_011379885.1, 456 aa), NMUL_RS13005 (WP_041352622.1, 493 aa)
  UDP-N-acetyl-alpha-D-muramate + L-alanine + ATP = UDP-N-acetyl-alpha-D-muramoyl-L-alanine + ADP + phosphate + H(+)
- MurD, UDP-N-acetylmuramoylalanine-D-glutamate ligase (COG0771; EC 6.3.2.9): NMUL_RS13020 (WP_011381784.1, 473 aa)
  UDP-N-acetyl-alpha-D-muramoyl-L-alanine + D-glutamate + ATP = UDP-N-acetyl-alpha-D-muramoyl-L-alanyl-D-glutamate + ADP + phosphate + H(+)
- MurE, UDP-N-acetylmuramyl tripeptide synthase (COG0769; EC 6.3.2.13): NMUL_RS11745 (WP_011381548.1, 856 aa), NMUL_RS11750 (WP_011381549.1, 746 aa), NMUL_RS13035 (WP_011381787.1, 524 aa)
  UDP-N-acetyl-alpha-D-muramoyl-L-alanyl-D-glutamate + meso-2,6-diaminopimelate + ATP = UDP-N-acetyl-alpha-D-muramoyl-L-alanyl-gamma-D-glutamyl-meso-2,6-diaminopimelate + ADP + phosphate + H(+)
- MurF, UDP-N-acetylmuramyl pentapeptide synthase (COG0770; EC 6.3.2.10): NMUL_RS13030 (WP_041352625.1, 471 aa)
  UDP-N-acetyl-alpha-D-muramoyl-L-alanyl-gamma-D-glutamyl-L-lysine + D-alanyl-D-alanine + ATP = UDP-N-acetyl-alpha-D-muramoyl-L-alanyl-gamma-D-glutamyl-L-lysyl-D-alanyl-D-alanine + ADP + phosphate + H(+)
- Rfe, UDP-N-acetylmuramyl pentapeptide phosphotransferase/UDP-N-acetylglucosamine-1-phosphate transferase (COG0472; EC 2.7.8.13): NMUL_RS03340 (WP_049783140.1, 330 aa), NMUL_RS13025 (WP_041352624.1, 361 aa)
  UDP-N-acetyl-alpha-D-muramoyl-L-alanyl-gamma-D-glutamyl-L-lysyl-D-alanyl-D-alanine + di-trans,octa-cis-undecaprenyl phosphate = Mur2Ac(oyl-L-Ala-gamma-D-Glu-L-Lys-D-Ala-D-Ala)-di-trans,octa-cis-undecaprenyl diphosphate + UMP
- MurG, UDP-N-acetylglucosamine:LPS N-acetylglucosamine transferase (COG0707; EC 2.4.1.227): NMUL_RS13010 (WP_011381782.1, 357 aa)
  Mur2Ac(oyl-L-Ala-gamma-D-Glu-L-Lys-D-Ala-D-Ala)-di-trans,octa-cis-undecaprenyl diphosphate + UDP-N-acetyl-alpha-D-glucosamine = beta-D-GlcNAc-(1->4)-Mur2Ac(oyl-L-Ala-gamma-D-Glu-L-Lys-D-Ala-D-Ala)-di-trans,octa-cis-undecaprenyl diphosphate + UDP + H(+)
- MurI, Glutamate racemase (COG0796; EC 5.1.1.3): NMUL_RS06375 (WP_011380558.1, 268 aa)
  L-glutamate = D-glutamate
- DdlA, D-alanine-D-alanine ligase (COG1181; EC 6.3.2.4): NMUL_RS11745 (WP_011381548.1, 856 aa), NMUL_RS11750 (WP_011381549.1, 746 aa), NMUL_RS12995 (WP_011381779.1, 306 aa)
  2 D-alanine + ATP = D-alanyl-D-alanine + ADP + phosphate + H(+)
- Alr, Alanine racemase (COG0787; EC 5.1.1.1): NMUL_RS11040 (WP_011381417.1, 357 aa)
  L-alanine = D-alanine
